Organism: Brachybacterium paraconglomeratum. Proteins placed by automatic annotation (unreviewed entries).

Member: glycerol-3-phosphate dehydrogenase [NAD(P)(+)] (EC 1.1.1.94); glycerol-3-phosphate dehydrogenase (NAD(+)) (EC 1.1.1.8). Genes: gpsA (DS079_04225, A0A426SN07)
  sn-glycerol 3-phosphate + NAD(+) = dihydroxyacetone phosphate + NADH + H(+) [RHEA:11092]
  sn-glycerol 3-phosphate + NADP(+) = dihydroxyacetone phosphate + NADPH + H(+) [RHEA:11096]

Pathway: glycerophospholipid metabolism (membrane lipid metabolism) in Brachybacterium paraconglomeratum.
